MapMan bin: Phytohormone action > auxin > perception and signal transduction > signal mediator (ARF7/ARF19)
Species: Oryza brachyantha
Database: MapMan bin assignment (PLAZA 5.0)
Identifier: 11.2.2.4
Parent bin: Phytohormone action > auxin > perception and signal transduction

Genes assigned to this bin (4):
- LOC102709287 (auxin response factor 19)
- LOC102719607 (auxin response factor 21)
- LOC102706854 (auxin response factor 16)
- OB02G13010
